A KEGG organism pathway
Organism: Penicillium rubens (Eukaryotes > Fungi > Ascomycetes > Eurotiomycetes)
Genes are placed on KEGG's reference pathway by orthology. The organism may not use every step.

[Genes]
N7525_010525: uncharacterized protein [K02999; EC 2.7.7.6]
N7525_005449: uncharacterized protein [K03002; EC 2.7.7.6]
N7525_010414: DNA-directed RNA polymerase II subunit RPB1 [K03006; EC 2.7.7.6]
N7525_007836: DNA-directed RNA polymerase II subunit RPB2 [K03010; EC 2.7.7.6]
N7525_002128: RNA polymerase II subunit 7 [K03015]
N7525_002526: uncharacterized protein [K03018; EC 2.7.7.6]
N7525_004201: uncharacterized protein [K03021; EC 2.7.7.6]

The pathway described above: RNA polymerase - Penicillium rubens
KEGG pathway pcs03020
Class: Genetic Information Processing > Transcription
